Organism: Candidatus Filomicrobium marinum strain Y, genome GCF_000981545.1 (Alphaproteobacteria); 7 of 12 orthologous groups of one pathway present.

- ribA, GTP cyclohydrolase II (COG0807; EC 3.5.4.25): YBN1229_RS09815 (WP_046478177.1, 211 aa), YBN1229_RS11775 (WP_046480648.1, 382 aa)
  GTP + 4 H2O = 2,5-diamino-6-hydroxy-4-(5-phosphoribosylamino)-pyrimidine + formate + 2 phosphate + 3 H(+)
- RibD1, Diaminohydroxyphosphoribosylaminopyrimidine deaminase (COG0117; EC 3.5.4.26): YBN1229_RS11765 (WP_052743894.1, 369 aa)
  2,5-diamino-6-hydroxy-4-(5-phosphoribosylamino)-pyrimidine + H2O + H(+) = 5-amino-6-(5-phospho-D-ribosylamino)uracil + NH4(+)
- RibD2, 5-amino-6-(5-phosphoribosylamino)uracil reductase (COG1985; EC 1.1.1.193): YBN1229_RS09830 (WP_244464890.1, 243 aa), YBN1229_RS11765 (WP_052743894.1, 369 aa)
  5-amino-6-(5-phospho-D-ribitylamino)uracil + NADP(+) = 5-amino-6-(5-phospho-D-ribosylamino)uracil + NADPH + H(+)
- RibB, 3,4-dihydroxy-2-butanone 4-phosphate synthase (COG0108; EC 4.1.99.12): YBN1229_RS11775 (WP_046480648.1, 382 aa)
  D-ribulose 5-phosphate = (2S)-2-hydroxy-3-oxobutyl phosphate + formate + H(+)
- RibE, 6,7-dimethyl-8-ribityllumazine synthase (COG0054; EC 2.5.1.78): YBN1229_RS11780 (WP_046479137.1, 173 aa)
  (2S)-2-hydroxy-3-oxobutyl phosphate + 5-amino-6-(D-ribitylamino)uracil = 6,7-dimethyl-8-(1-D-ribityl)lumazine + phosphate + 2 H2O + H(+)
- RibC, Riboflavin synthase (COG0307; EC 2.5.1.9): YBN1229_RS11770 (WP_046479138.1, 197 aa)
  2 6,7-dimethyl-8-(1-D-ribityl)lumazine + H(+) = 5-amino-6-(D-ribitylamino)uracil + riboflavin
- RibF1, FAD synthase (COG0196; EC 2.7.7.2): YBN1229_RS00665 (WP_046475443.1, 315 aa)
  FMN + ATP + H(+) = FAD + diphosphate
Not found in this genome: gch3 (COG2429), ArfB (COG1402), RibCA (COG1731), RifK (COG1339), RibL (COG0615)

Pathway or system: Riboflavin/FAD biosynthesis.
